Organism: Paenilisteria rustica. Proteins placed by automatic annotation (unreviewed entries).

Member: phosphatidylglycerol--prolipoprotein diacylglyceryl transferase (EC 2.5.1.145). Genes: lgt (HPK16_13165, A0A7W1T8A0)
  L-cysteinyl-[prolipoprotein] + a 1,2-diacyl-sn-glycero-3-phospho-(1'-sn-glycerol) = an S-1,2-diacyl-sn-glyceryl-L-cysteinyl-[prolipoprotein] + sn-glycerol 1-phosphate + H(+) [RHEA:56712]

Pathway: lipoprotein biosynthesis (diacylglyceryl transfer) (protein modification) in Paenilisteria rustica.
